Lipid metabolism > glycerolipid biosynthesis > phosphatidylethanolamine > mitochondrial phosphatidylserine decarboxylation pathway > membrane juxtaposition-dependent route > MICOS complex
Vanilla planifolia, MapMan bin assignment (PLAZA 5.0)

Identifier: 5.2.4.3.2.1
Parent bin: Lipid metabolism > glycerolipid biosynthesis > phosphatidylethanolamine > mitochondrial phosphatidylserine decarboxylation pathway > membrane juxtaposition-dependent route
Child terms with annotated genes: Lipid metabolism > glycerolipid biosynthesis > phosphatidylethanolamine > mitochondrial phosphatidylserine decarboxylation pathway > membrane juxtaposition-dependent route > MICOS complex > component Mic60 (2); Lipid metabolism > glycerolipid biosynthesis > phosphatidylethanolamine > mitochondrial phosphatidylserine decarboxylation pathway > membrane juxtaposition-dependent route > MICOS complex > component Mic10 (3); Lipid metabolism > glycerolipid biosynthesis > phosphatidylethanolamine > mitochondrial phosphatidylserine decarboxylation pathway > membrane juxtaposition-dependent route > MICOS complex > component DGS1 (1)

Lipid metabolism > glycerolipid biosynthesis > phosphatidylethanolamine > mitochondrial phosphatidylserine decarboxylation pathway > membrane juxtaposition-dependent route > MICOS complex > component Mic60 (2):
- HPP92_016473
- HPP92_027138

Lipid metabolism > glycerolipid biosynthesis > phosphatidylethanolamine > mitochondrial phosphatidylserine decarboxylation pathway > membrane juxtaposition-dependent route > MICOS complex > component Mic10 (3):
- HPP92_012688
- HPP92_012699
- HPP92_016944

Lipid metabolism > glycerolipid biosynthesis > phosphatidylethanolamine > mitochondrial phosphatidylserine decarboxylation pathway > membrane juxtaposition-dependent route > MICOS complex > component DGS1 (1):
- HPP92_015601
